Organism: Musa acuminata
Source: MapMan bin assignment (PLAZA 5.0)

Genes assigned to this bin (15):
Ma08_g00870, Ma11_g09420, Ma11_g02360, Ma01_g17880, Ma04_g36720, Ma08_g16400, Ma09_g01580, Ma06_g13500, Ma04_g00600, Ma08_g18940, Ma10_g17190, Ma02_g11950, Ma08_g16410, Ma08_g16390, Ma03_g02370

MapMan bin: RNA processing > mRNA sequestration > mRNA endoribonuclease (G3BP)
Identifier: 16.8.1
Parent bin: RNA processing > mRNA sequestration
